A KEGG organism pathway
Organism: Bradyrhizobium guangdongense (Prokaryotes > Bacteria > Alphaproteobacteria > Bradyrhizobium)
The steps and any description are KEGG's general ones. This genome's genes are matched to them by orthology.

[Reaction sequence 1 (genes listed for only part of it)]
1. Pectin => Pectate. Pectin + n H2O <=> n Methanol + Pectate (R02362, EC 3.1.1.11). Catalysed by pectinesterase: X265_37240.
2. Pectate => Digalacturonate. Pectate + H2O <=> Digalacturonate + Pectate (R02360, EC 3.2.1.15). Catalysed by polygalacturonase: X265_37235.
3. Digalacturonate => D-Galacturonate. Reaction R07413. No gene is listed for this step.

[Further reactions]
- UDP-glucose <=> UDP-glucuronate. UDP-glucose + H2O + 2 NAD+ <=> UDP-glucuronate + 2 NADH + 2 H+ (R00286, EC 1.1.1.22). Catalysed by UDPglucose 6-dehydrogenase: X265_04385, X265_29255.
- Xylitol <=> D-Xylulose. Xylitol + NAD+ <=> D-Xylulose + NADH + H+ (R01896, EC 1.1.1.14). Catalysed by L-iditol 2-dehydrogenase: X265_23340.
- D-Xylulose <=> D-Xylulose 5-phosphate. ATP + D-Xylulose <=> ADP + D-Xylulose 5-phosphate (R01639, EC 2.7.1.17). Catalysed by xylulokinase: xylB (X265_23080), xylB (X265_34305).
- D-Glucose 1-phosphate => UDP-glucose. UTP + D-Glucose 1-phosphate <=> Diphosphate + UDP-glucose (R00289, EC 2.7.7.9). Catalysed by UTP--glucose-1-phosphate uridylyltransferase: X265_06920.
- D-Fructuronate <=> D-Mannonate. D-Mannonate + NAD+ <=> D-Fructuronate + NADH + H+ (R02454, EC 1.1.1.57). Catalysed by fructuronate reductase: X265_09095.
- D-Mannonate <=> 2-Dehydro-3-deoxy-D-gluconate. D-Mannonate <=> 2-Dehydro-3-deoxy-D-gluconate + H2O (R05606, EC 4.2.1.8). Catalysed by mannonate dehydratase: X265_37990, uxuA (X265_09125).
- D-Xylose => D-Xylonolactone. D-Xylose + NAD+ <=> D-Xylonolactone + NADH + H+ (R01429, EC 1.1.1.175). Catalysed by D-xylose 1-dehydrogenase: X265_08575, X265_20735.
- D-Xylonate <=> 2-Dehydro-3-deoxy-D-xylonate. D-Xylonate <=> 2-Dehydro-3-deoxy-D-xylonate + H2O (R02429, EC 4.2.1.82). Catalysed by xylonate dehydratase: X265_23795.
- 2,5-Dioxopentanoate => 2-Oxoglutarate. 2,5-Dioxopentanoate + NAD+ + H2O <=> 2-Oxoglutarate + NADH + H+ (R11768, EC 1.2.1.-). Catalysed by alpha-ketoglutaric semialdehyde dehydrogenase: X265_14320.
- D-Xylose <=> D-Xylulose (R01432, EC 5.3.1.5). Catalysed by xylose isomerase: xylA (X265_34300).
- Pectate => D-Galacturonate. Pectate + H2O <=> D-Galacturonate + Pectate (R01982, EC 3.2.1.15). Catalysed by polygalacturonase: X265_37235.
- 4-Deoxy-L-threo-hex-4-enopyranuronate <=> 5-Dehydro-4-deoxy-D-glucuronate (R13196, EC 4.2.99.25). Catalysed by unsaturated pyranuronate lyase: X265_38295.
- 2-Dehydro-3-deoxy-D-gluconate <=> (4S)-4,6-Dihydroxy-2,5-dioxohexanoate. 2-Dehydro-3-deoxy-D-gluconate + NAD+ <=> (4S)-4,6-Dihydroxy-2,5-dioxohexanoate + NADH + H+ (R01542, EC 1.1.1.127). Catalysed by 2-dehydro-3-deoxy-D-gluconate 5-dehydrogenase: X265_18265.
- D-Ribulose 5-phosphate <=> D-Xylulose 5-phosphate (R01529, EC 5.1.3.1). Catalysed by ribulose-phosphate 3-epimerase: X265_38560, X265_28095, X265_15225.
- D-Ribulose <=> D-Ribulose 5-phosphate. ATP + D-Ribulose <=> ADP + D-Ribulose 5-phosphate (R01526, EC 2.7.1.47). Catalysed by D-ribulokinase: X265_24925, X265_23375.
- D-Ribulose 1-phosphate <=> Glycerone phosphate + Glycolaldehyde (R12696, EC 4.1.2.17). Catalysed by L-fuculose-phosphate aldolase: X265_11545.
- Ribitol <=> D-Ribulose. Ribitol + NAD+ <=> D-Ribulose + NADH + H+ (R01895, EC 1.1.1.56). Catalysed by ribitol 2-dehydrogenase: X265_09890, X265_23380.

The pathway described above: Pentose and glucuronate interconversions - Bradyrhizobium guangdongense
KEGG pathway bgq00040
Class: Metabolism > Carbohydrate metabolism
